# Solute transport > carrier-mediated transport > APC superfamily > cation:chloride co-transporter (CCC)

Organism: Manihot esculenta
Source: MapMan bin assignment (MapMan store resource 540)

Genes assigned to this bin (2):
- LOC110616749 (cation-chloride cotransporter 1)
- manes.14g134400

Identifier: 24.2.3.9
Parent bin: Solute transport > carrier-mediated transport > APC superfamily
